MapMan bin: Lipid metabolism > fatty acid biosynthesis > acetyl-CoA generation > plastidial acetyl-CoA synthetase
Species: Physcomitrium patens
Database: MapMan bin assignment (PLAZA 5.0)
Identifier: 5.1.2.3
Parent bin: Lipid metabolism > fatty acid biosynthesis > acetyl-CoA generation

Genes assigned to this bin (3):
- LOC112273450 (acetyl-coenzyme A synthetase, chloroplastic/glyoxysomal)
- LOC112286963 (acetyl-coenzyme A synthetase, chloroplastic/glyoxysomal)
- LOC112288755 (acetyl-coenzyme A synthetase, chloroplastic/glyoxysomal)
